# RNA biosynthesis > RNA polymerase II-dependent transcription > transcription co-activation > MEDIATOR complex > tail module > component MED5/MED24/MED33

Organism: Pisum sativum
Source: MapMan bin assignment (PLAZA 5.0)

Genes assigned to this bin (10):
Psat3g126160, Psat3g126120, Psat0s2975g0200, Psat0s2975g0040, Psat3g158760, Psat1g183800, Psat0s4927g0040, Psat1g052080, Psat3g158840, Psat3g113840

Identifier: 15.3.4.4.3.3
Parent bin: RNA biosynthesis > RNA polymerase II-dependent transcription > transcription co-activation > MEDIATOR complex > tail module
